Organism: Chryseobacterium taklimakanense. Proteins placed by automatic annotation (unreviewed entries).

Sub-pathway: 2-amino-4-hydroxy-6-hydroxymethyl-7,8-dihydropteridine diphosphate from 7,8-dihydroneopterin triphosphate
Step 3 of 4: dihydroneopterin aldolase (EC 4.1.2.25). Genes: folB (SAMEA4412677_01969, A0A239XQT8)
  7,8-dihydroneopterin = 6-hydroxymethyl-7,8-dihydropterin + glycolaldehyde [RHEA:10540]

Sub-pathway: 7,8-dihydrofolate from 2-amino-4-hydroxy-6-hydroxymethyl-7,8-dihydropteridine diphosphate and 4-aminobenzoate
Step 1 of 2: dihydropteroate synthase (EC 2.5.1.15). Genes: folP_1 (SAMEA4412677_02201, A0A239XUR0), folP_2 (SAMEA4412677_02522, A0A239XWW4)
  (7,8-dihydropterin-6-yl)methyl diphosphate + 4-aminobenzoate = 7,8-dihydropteroate + diphosphate [RHEA:19949]

Sub-pathway: 5,6,7,8-tetrahydrofolate from 7,8-dihydrofolate
Step 1 of 1: dihydrofolate reductase (EC 1.5.1.3). Genes: dhfrIII (SAMEA4412677_01217, A0A239X910), dfrA (SAMEA4412677_02204, A0A239XU55)
  (6S)-5,6,7,8-tetrahydrofolate + NADP(+) = 7,8-dihydrofolate + NADPH + H(+) [RHEA:15009]

Not placed at a step:
Other members. Genes: oprF_6 (SAMEA4412677_01992, A0A239XR51)

Pathway: tetrahydrofolate biosynthesis (cofactor biosynthesis) in Chryseobacterium taklimakanense.
